Phenylalanine metabolism in Vibrio splendidus
Subsystem of Vibrio_splendidus_S52_bc47_testmultiplegenomes (TheMEMOLab/SalmonMicrobialGenomeAtlas_SMGA), a genome-scale metabolic model of Vibrio splendidus. It holds 8 reactions and 15 genes.
The model file names no subsystems; reactions are grouped by the subsystem or pathway that their identifiers have in BiGG, VMH, KEGG or MetaCyc, so a group may be only a fragment of its pathway.

1. acetaldehyde NAD plus oxidoreductase CoA acetylating, EC 1.2.1.10
   NAD+ + CoA + Acetaldehyde ⇌ H+ + NADH + Acetyl-CoA  (cytosol)
   Genes: (Vibrio_splendidus_S52_bc47__testmultiplegenomes.RAST.CDS.1997 or Vibrio_splendidus_S52_bc47__testmultiplegenomes.RAST.CDS.3175 or Vibrio_splendidus_S52_bc47__testmultiplegenomes.RAST.CDS.4398) or Vibrio_splendidus_S52_bc47__testmultiplegenomes.RAST.CDS.1997

2. L Phenylalanine 2 oxoglutarate aminotransferase, EC 2.6.1.1, 2.6.1.5, 2.6.1.57
   2-Oxoglutarate + L-Phenylalanine ⇌ L-Glutamate + Phenylpyruvate  (cytosol)
   Genes: (Vibrio_splendidus_S52_bc47__testmultiplegenomes.RAST.CDS.3096 or Vibrio_splendidus_S52_bc47__testmultiplegenomes.RAST.CDS.2209) or (Vibrio_splendidus_S52_bc47__testmultiplegenomes.RAST.CDS.4243 or Vibrio_splendidus_S52_bc47__testmultiplegenomes.RAST.CDS.2957 or Vibrio_splendidus_S52_bc47__testmultiplegenomes.RAST.CDS.3501)

3. Phenylpyruvate oxygen oxidoreductase hydroxylating decarboxylating, EC 1.13.11.27
   O2 + Phenylpyruvate → CO2 + 2-Hydroxyphenylacetate  (cytosol)
   Genes: Vibrio_splendidus_S52_bc47__testmultiplegenomes.RAST.CDS.4287

4. L Phenylalanine tetrahydrobiopterin oxygen oxidoreductase 4 hydroxylating, EC 1.14.16.1
   O2 + L-Phenylalanine + Tetrahydrobiopterin → H2O + L-Tyrosine + 6,7-Dihydrobiopterin  (cytosol)
   Genes: Vibrio_splendidus_S52_bc47__testmultiplegenomes.RAST.CDS.4281

5. 2 Hydroxy 6 oxonona 2 4 diene 1 9 dioate succinylhydrolase, EC 3.7.1.-, 3.7.1.14
   H2O + 2-Hydroxy-6-oxonona-2,4-diene-1,9-dioate → H+ + Succinate + 2-Oxopent-4-enoate  (cytosol)
   Genes: Vibrio_splendidus_S52_bc47__testmultiplegenomes.RAST.CDS.3244

6. R02601, EC 4.2.1.80
   H2O + 2-Oxopent-4-enoate → 4-Hydroxy-2-oxopentanoate  (cytosol)
   Genes: Vibrio_splendidus_S52_bc47__testmultiplegenomes.RAST.CDS.4711 or Vibrio_splendidus_S52_bc47__testmultiplegenomes.RAST.CDS.3929

7. R06789, EC 3.7.1.-, 3.7.1.14
   H2O + 2-hydroxy-6-ketononatrienedioate → H+ + Fumarate + 2-Oxopent-4-enoate  (cytosol)
   Genes: Vibrio_splendidus_S52_bc47__testmultiplegenomes.RAST.CDS.3244

8. S 3 hydroxyacyl CoA NAD plus oxidoreductase, EC 1.1.1.157, 1.1.1.35
   4 H+ + NAD+ + (3S)-3-Hydroxyadipyl-CoA ⇌ NADH + 3-Oxoadipyl-CoA  (cytosol)
   Genes: Vibrio_splendidus_S52_bc47__testmultiplegenomes.RAST.CDS.193 or Vibrio_splendidus_S52_bc47__testmultiplegenomes.RAST.CDS.1031

Genes: Vibrio_splendidus_S52_bc47__testmultiplegenomes.RAST.CDS.1997, Vibrio_splendidus_S52_bc47__testmultiplegenomes.RAST.CDS.3175, Vibrio_splendidus_S52_bc47__testmultiplegenomes.RAST.CDS.4398, Vibrio_splendidus_S52_bc47__testmultiplegenomes.RAST.CDS.3096, Vibrio_splendidus_S52_bc47__testmultiplegenomes.RAST.CDS.2209, Vibrio_splendidus_S52_bc47__testmultiplegenomes.RAST.CDS.4243, Vibrio_splendidus_S52_bc47__testmultiplegenomes.RAST.CDS.2957, Vibrio_splendidus_S52_bc47__testmultiplegenomes.RAST.CDS.3501, Vibrio_splendidus_S52_bc47__testmultiplegenomes.RAST.CDS.4287, Vibrio_splendidus_S52_bc47__testmultiplegenomes.RAST.CDS.4281, Vibrio_splendidus_S52_bc47__testmultiplegenomes.RAST.CDS.4711, Vibrio_splendidus_S52_bc47__testmultiplegenomes.RAST.CDS.3929, Vibrio_splendidus_S52_bc47__testmultiplegenomes.RAST.CDS.3244, Vibrio_splendidus_S52_bc47__testmultiplegenomes.RAST.CDS.193, Vibrio_splendidus_S52_bc47__testmultiplegenomes.RAST.CDS.1031